# Aminoacyl-tRNA biosynthesis - Microvirga lotononidis
KEGG pathway mld00970
Organism: Microvirga lotononidis (Prokaryotes > Bacteria > Alphaproteobacteria > Microvirga)
Genes are placed on KEGG's reference pathway by orthology. The organism may not use every step.
Class: Genetic Information Processing > Translation

Reactions:
  L-Tyrosine => L-Tyrosyl-tRNA(Tyr). ATP + L-Tyrosine + tRNA(Tyr) <=> AMP + Diphosphate + L-Tyrosyl-tRNA(Tyr) (R02918, EC 6.1.1.1). Catalysed by tyrosyl-tRNA synthetase: tyrS (U0023_21575), tyrS (U0023_16705).
  L-Alanine => L-Alanyl-tRNA. ATP + L-Alanine + tRNA(Ala) <=> AMP + Diphosphate + L-Alanyl-tRNA (R03038, EC 6.1.1.7). Catalysed by alanyl-tRNA synthetase: alaS (U0023_17300).
  L-Arginine => L-Arginyl-tRNA(Arg). ATP + L-Arginine + tRNA(Arg) <=> AMP + Diphosphate + L-Arginyl-tRNA(Arg) (R03646, EC 6.1.1.19). Catalysed by arginyl-tRNA synthetase: argS (U0023_22765).
  L-Asparaginyl-tRNA(Asn) => L-Aspartyl-tRNA(Asn). L-Asparaginyl-tRNA(Asn) + L-Glutamate + Orthophosphate + ADP <=> L-Aspartyl-tRNA(Asn) + L-Glutamine + ATP + H2O (R04212, EC 6.3.5.6). Catalysed by aspartyl-tRNA(Asn)/glutamyl-tRNA(Gln) amidotransferase subunit A: gatA (U0023_22910), U0023_09480, U0023_17840; aspartyl-tRNA(Asn)/glutamyl-tRNA(Gln) amidotransferase subunit B: gatB (U0023_18990); aspartyl-tRNA(Asn)/glutamyl-tRNA(Gln) amidotransferase subunit C: gatC (U0023_22915).
  L-Cysteine => L-Cysteinyl-tRNA(Cys). ATP + L-Cysteine + tRNA(Cys) <=> AMP + Diphosphate + L-Cysteinyl-tRNA(Cys) (R03650, EC 6.1.1.16). Catalysed by cysteinyl-tRNA synthetase: cysS (U0023_16425).
  Glutaminyl-tRNA => L-Glutamyl-tRNA(Gln). Glutaminyl-tRNA + L-Glutamate + Orthophosphate + ADP <=> L-Glutamyl-tRNA(Gln) + L-Glutamine + ATP + H2O (R03905, EC 6.3.5.7). Catalysed by aspartyl-tRNA(Asn)/glutamyl-tRNA(Gln) amidotransferase subunit A: gatA, U0023_09480, U0023_17840; aspartyl-tRNA(Asn)/glutamyl-tRNA(Gln) amidotransferase subunit B: gatB; aspartyl-tRNA(Asn)/glutamyl-tRNA(Gln) amidotransferase subunit C: gatC.
  Glycine => Glycyl-tRNA(Gly). ATP + Glycine + tRNA(Gly) <=> AMP + Diphosphate + Glycyl-tRNA(Gly) (R03654, EC 6.1.1.14). Catalysed by glycyl-tRNA synthetase alpha chain: U0023_14865; glycyl-tRNA synthetase beta chain: glyS (U0023_14870).
  L-Histidine => L-Histidyl-tRNA(His). ATP + L-Histidine + tRNA(His) <=> AMP + Diphosphate + L-Histidyl-tRNA(His) (R03655, EC 6.1.1.21). Catalysed by histidyl-tRNA synthetase: hisS (U0023_13840).
  L-Isoleucine => L-Isoleucyl-tRNA(Ile). ATP + L-Isoleucine + tRNA(Ile) <=> AMP + Diphosphate + L-Isoleucyl-tRNA(Ile) (R03656, EC 6.1.1.5). Catalysed by isoleucyl-tRNA synthetase: ileS (U0023_13880).
  L-Leucine => L-Leucyl-tRNA. ATP + L-Leucine + tRNA(Leu) <=> AMP + Diphosphate + L-Leucyl-tRNA (R03657, EC 6.1.1.4). Catalysed by leucyl-tRNA synthetase: leuS (U0023_08145).
  L-Lysine => L-Lysyl-tRNA. ATP + L-Lysine + tRNA(Lys) <=> AMP + Diphosphate + L-Lysyl-tRNA (R03658, EC 6.1.1.6). Catalysed by lysyl-tRNA synthetase, class I: U0023_12385.
  L-Methionine => L-Methionyl-tRNA. ATP + L-Methionine + tRNA(Met) <=> AMP + Diphosphate + L-Methionyl-tRNA (R03659, EC 6.1.1.10). Catalysed by methionyl-tRNA synthetase: metG (U0023_20265).
  L-Methionyl-tRNA + 10-Formyltetrahydrofolate <=> Tetrahydrofolate + N-Formylmethionyl-tRNA (R03940, EC 2.1.2.9). Catalysed by methionyl-tRNA formyltransferase: fmt (U0023_03470), U0023_17460.
  L-Phenylalanine => L-Phenylalanyl-tRNA(Phe). ATP + L-Phenylalanine + tRNA(Phe) <=> AMP + Diphosphate + L-Phenylalanyl-tRNA(Phe) (R03660, EC 6.1.1.20). Catalysed by phenylalanyl-tRNA synthetase alpha chain: pheS (U0023_13440); phenylalanyl-tRNA synthetase beta chain: pheT (U0023_13445).
  L-Proline => L-Prolyl-tRNA(Pro). ATP + L-Proline + tRNA(Pro) <=> AMP + Diphosphate + L-Prolyl-tRNA(Pro) (R03661, EC 6.1.1.15). Catalysed by prolyl-tRNA synthetase: U0023_20615.
  L-Serine => L-Seryl-tRNA(Ser). ATP + L-Serine + tRNA(Ser) <=> AMP + Diphosphate + L-Seryl-tRNA(Ser) (R03662, EC 6.1.1.11). Catalysed by seryl-tRNA synthetase: serS (U0023_22720).
  L-Threonine => L-Threonyl-tRNA(Thr). ATP + L-Threonine + tRNA(Thr) <=> AMP + Diphosphate + L-Threonyl-tRNA(Thr) (R03663, EC 6.1.1.3). Catalysed by threonyl-tRNA synthetase: thrS (U0023_17145).
  L-Tryptophan => L-Tryptophanyl-tRNA(Trp). ATP + L-Tryptophan + tRNA(Trp) <=> AMP + Diphosphate + L-Tryptophanyl-tRNA(Trp) (R03664, EC 6.1.1.2). Catalysed by tryptophanyl-tRNA synthetase: trpS (U0023_08520), trpS (U0023_09390).
  L-Valine => L-Valyl-tRNA(Val). ATP + L-Valine + tRNA(Val) <=> AMP + Diphosphate + L-Valyl-tRNA(Val) (R03665, EC 6.1.1.9). Catalysed by valyl-tRNA synthetase: U0023_19060.
  L-Aspartate => L-Aspartyl-tRNA(Asp). tRNA(Asp) + L-Aspartate + ATP <=> L-Aspartyl-tRNA(Asp) + Diphosphate + AMP (R05577, EC 6.1.1.12). Catalysed by aspartyl-tRNA synthetase: aspS (U0023_22805).
  L-Glutamate => L-Glutamyl-tRNA(Glu). tRNA(Glu) + L-Glutamate + ATP <=> L-Glutamyl-tRNA(Glu) + Diphosphate + AMP (R05578, EC 6.1.1.17). Catalysed by glutamyl-tRNA synthetase: gltX (U0023_20515), gltX (U0023_16380).
  L-Serine => L-Seryl-tRNA(Sec). ATP + L-Serine + tRNA(Sec) <=> AMP + Diphosphate + L-Seryl-tRNA(Sec) (R08218, EC 6.1.1.11). Catalysed by seryl-tRNA synthetase: serS.
  L-Seryl-tRNA(Sec) => L-Selenocysteinyl-tRNA(Sec). L-Seryl-tRNA(Sec) + Selenophosphoric acid <=> L-Selenocysteinyl-tRNA(Sec) + Orthophosphate (R08219, EC 2.9.1.1). Catalysed by L-seryl-tRNA(Ser) seleniumtransferase: selA (U0023_11980).

Other genes on the map:
  U0023_09580: tRNA-Ala [K14218]
  U0023_04315: tRNA-Ala [K14218]
  U0023_05610: tRNA-Ala [K14218]
  U0023_34060: tRNA-Ala [K14218]
  U0023_19965: tRNA-Ala [K14218]
  U0023_18095: tRNA-Ala [K14218]
  U0023_18960: tRNA-Ala [K14218]
  U0023_19335: tRNA-Arg [K14219]
  U0023_22950: tRNA-Gln [K14223]
  U0023_15195: tRNA-Gln [K14223]
  U0023_03955: tRNA-Glu [K14224]
  U0023_04515: tRNA-Gly [K14225]
  U0023_13380: tRNA-His [K14226]
  U0023_06030: tRNA-Leu [K14228]
  U0023_21465: tRNA-Leu [K14228]
  U0023_03210: tRNA-Met [K14230]
  U0023_34455: tRNA-Met [K14230]
  U0023_16495: tRNA-Phe [K14231]
  U0023_21425: tRNA-Pro [K14232]
  U0023_17790: tRNA-Ser [K14233]
  U0023_12675: tRNA-Ser [K14233]
  U0023_09365: tRNA-Thr [K14234]
  U0023_00730: tRNA-Trp [K14235]
  U0023_00745: tRNA-Tyr [K14236]
  U0023_16325: tRNA-Val [K14237]
